Organism: Neisseria brasiliensis. Proteins placed by automatic annotation (unreviewed entries).

Sub-pathway: glycolate from 2-phosphoglycolate
Step 1 of 1: phosphoglycolate phosphatase (EC 3.1.3.18). Genes: GJU80_09855 (A0A7X2KYK0)
  2-phosphoglycolate + H2O = glycolate + phosphate [RHEA:14369]

Pathway: glycolate biosynthesis (organic acid metabolism) in Neisseria brasiliensis.
